Glycerophospholipid metabolism in Desulfosporosinus lacus DSM 15449

Class: Membrane lipid metabolism. Proteins placed by automatic annotation (unreviewed entries).

Member: glycerol-3-phosphate dehydrogenase [NAD(P)(+)] (EC 1.1.1.94); glycerol-3-phosphate dehydrogenase (NAD(+)) (EC 1.1.1.8). Genes: gpsA (SAMN02746098_02128, A0A1M5XNV5)
  sn-glycerol 3-phosphate + NAD(+) = dihydroxyacetone phosphate + NADH + H(+) [RHEA:11092]
  sn-glycerol 3-phosphate + NADP(+) = dihydroxyacetone phosphate + NADPH + H(+) [RHEA:11096]
